UMP biosynthesis via de novo pathway in Parafrankia irregularis

Class: Pyrimidine metabolism. Proteins placed by automatic annotation (unreviewed entries).

Sub-pathway: (S)-dihydroorotate from bicarbonate
Step 1 of 3: carbamoyl-phosphate synthase (glutamine-hydrolyzing) (EC 6.3.5.5); glutaminase (EC 3.5.1.2). Genes: carA (Ga0074812_1138, A0A0S4QSW5)
  hydrogencarbonate + L-glutamine + 2 ATP + H2O = carbamoyl phosphate + L-glutamate + 2 ADP + phosphate + 2 H(+) [RHEA:18633]
  L-glutamine + H2O = L-glutamate + NH4(+) [RHEA:15889]
Step 1 of 3: carbamoyl-phosphate synthase (glutamine-hydrolyzing) (EC 6.3.5.5); carbamoyl-phosphate synthase (ammonia) (EC 6.3.4.16). Genes: carB (Ga0074812_1137, A0A0S4QPB1)
  hydrogencarbonate + L-glutamine + 2 ATP + H2O = carbamoyl phosphate + L-glutamate + 2 ADP + phosphate + 2 H(+) [RHEA:18633]
  hydrogencarbonate + NH4(+) + 2 ATP = carbamoyl phosphate + 2 ADP + phosphate + 2 H(+) [RHEA:18029]
Step 2 of 3: aspartate carbamoyltransferase (EC 2.1.3.2). Genes: pyrB (Ga0074812_11311, A0A0S4QQI8)
  carbamoyl phosphate + L-aspartate = N-carbamoyl-L-aspartate + phosphate + H(+) [RHEA:20013]
Step 3 of 3: dihydroorotase (EC 3.5.2.3). Genes: pyrC (Ga0074812_11310, A0A0S4QRJ0)
  (S)-dihydroorotate + H2O = N-carbamoyl-L-aspartate + H(+) [RHEA:24296]

Sub-pathway: UMP from orotate
Step 1 of 2: orotate phosphoribosyltransferase (EC 2.4.2.10). Genes: pyrE (Ga0074812_102287, A0A0S4QHM7)
  orotidine 5'-phosphate + diphosphate = orotate + 5-phospho-alpha-D-ribose 1-diphosphate [RHEA:10380]
Step 2 of 2: orotidine-5'-phosphate decarboxylase (EC 4.1.1.23). Genes: Ga0074812_1136 (A0A0S4QQB0)
  orotidine 5'-phosphate + H(+) = UMP + CO2 [RHEA:11596]

Not placed at a step:
Member: dihydroorotate oxidase (fumarate) (EC 1.3.98.1). Genes: Ga0074812_101432 (A0A0S4QEB0)
  (S)-dihydroorotate + fumarate = orotate + succinate [RHEA:30059]
